Organism: Streptosporangium roseum DSM 43021. Proteins placed by automatic annotation (unreviewed entries).

Sub-pathway: L-cysteine from L-homocysteine and L-serine
Step 1 of 2: cystathionine beta-synthase (EC 4.2.1.22). Genes: Sros_8566 (D2B2I2)
  L-homocysteine + L-serine = L,L-cystathionine + H2O [RHEA:10112]

Pathway: L-cysteine biosynthesis (amino-acid biosynthesis) in Streptosporangium roseum DSM 43021.
